EMBL GEMs Pseudooctadecabacter jejudonensis CECT 8397: Fatty acid synthesis
Organism: Pseudooctadecabacter jejudonensis CECT 8397
4 reactions and 2 genes.
The model file names no subsystems; reactions are grouped by the subsystem or pathway that their identifiers have in BiGG, VMH, KEGG or MetaCyc, so a group may be only a fragment of its pathway.

1. Fatty acid biosynthesis (n-C20:0) (FASC200ACP)
   3 H+ + Malonyl-[acyl-carrier protein] + 2 NADPH + Octadecanoyl-ACP (n-C18:0ACP) → Acyl carrier protein + CO2 + H2O + 2 NADP+ + Eicosanoyl-ACP (n-C20:0)  (cytosol)

2. B-ketoacyl synthetase (octadecanoate) (KAS13), EC 2.3.1.41
   Acetyl-CoA + 23 H+ + 8 Malonyl-CoA + 16 NADPH → 8 CO2 + 9 CoA + 7 H2O + 16 NADP+ + Octadecanoate (n-C18:0)  (cytosol)
   Genes: WP_085862955.1 and WP_085863072.1

3. B-ketoacyl synthetase (n-C18:1) (KAS17)
   Acetyl-CoA + 22 H+ + 8 Malonyl-CoA + 15 NADPH → 8 CO2 + 9 CoA + 7 H2O + 15 NADP+ + Octadecenoate (n-C18:1)  (cytosol)
   Genes: WP_085862955.1 and WP_085863072.1

4. B-ketoacyl synthetase (n-C16:1) (KAS7)
   Acetyl-CoA + 19 H+ + 7 Malonyl-CoA + 13 NADPH → 7 CO2 + 8 CoA + 6 H2O + Hexadecenoate (n-C16:1) + 13 NADP+  (cytosol)
   Genes: WP_085862955.1 and WP_085863072.1

Genes: WP_085862955.1, WP_085863072.1